Thiamine metabolism - Microvirga ossetica
KEGG pathway moc00730
Organism: Microvirga ossetica (Prokaryotes > Bacteria > Alphaproteobacteria > Microvirga)
Derived from the reference map by orthology, which does not show that the pathway is active here.
Class: Metabolism > Metabolism of cofactors and vitamins

Reactions:
4-Amino-5-hydroxymethyl-2-methylpyrimidine diphosphate + 2-(2-Carboxy-4-methylthiazol-5-yl)ethyl phosphate => Thiamin monophosphate. 4-Amino-5-hydroxymethyl-2-methylpyrimidine diphosphate + 2-(2-Carboxy-4-methylthiazol-5-yl)ethyl phosphate <=> Thiamin monophosphate + Diphosphate + CO2 (R10712, EC 2.5.1.3). Catalysed by thiamine-phosphate pyrophosphorylase: BB934_08795.
Thiamin monophosphate => Thiamin diphosphate. ATP + Thiamin monophosphate <=> ADP + Thiamin diphosphate (R00617, EC 2.7.4.16). Catalysed by thiamine-monophosphate kinase: BB934_26970.
Thiamin monophosphate => Thiamine. Thiamin monophosphate + H2O <=> Thiamine + Orthophosphate (R02135, EC 3.1.3.100). Catalysed by ribosome biogenesis GTPase / thiamine phosphate phosphatase: BB934_30635.
4-Amino-5-hydroxymethyl-2-methylpyrimidine diphosphate + 4-Methyl-5-(2-phosphooxyethyl)thiazole => Thiamin monophosphate. 4-Amino-5-hydroxymethyl-2-methylpyrimidine diphosphate + 4-Methyl-5-(2-phosphooxyethyl)thiazole <=> Diphosphate + Thiamin monophosphate (R03223, EC 2.5.1.3). Catalysed by thiamine-phosphate pyrophosphorylase: BB934_08795.
Thiamin diphosphate => Thiamin monophosphate. Thiamin diphosphate + H2O <=> Thiamin monophosphate + Orthophosphate (R00615, EC 3.6.1.-). Catalysed by ribosome biogenesis GTPase / thiamine phosphate phosphatase: BB934_30635.
Thiamin diphosphate => Thiamin triphosphate. Thiamin diphosphate + ADP <=> Thiamin triphosphate + AMP (R11319, EC 2.7.4.3). Catalysed by adenylate kinase: BB934_21020, BB934_44755.
D-Glyceraldehyde 3-phosphate + Pyruvate => 1-Deoxy-D-xylulose 5-phosphate. Pyruvate + D-Glyceraldehyde 3-phosphate <=> 1-Deoxy-D-xylulose 5-phosphate + CO2 (R05636, EC 2.2.1.7). Catalysed by 1-deoxy-D-xylulose-5-phosphate synthase: BB934_05670.
[Enzyme]-cysteine + L-Cysteine => [Enzyme]-S-sulfanylcysteine. [Enzyme]-cysteine + L-Cysteine <=> [Enzyme]-S-sulfanylcysteine + L-Alanine (R07460, EC 2.8.1.7). Catalysed by cysteine desulfurase: BB934_45245, BB934_01600.
